Organism: Cocos nucifera. Proteins placed by automatic annotation (unreviewed entries).

Sub-pathway: 5-aminolevulinate from L-glutamyl-tRNA(Glu)
Step 1 of 2: glutamyl-tRNA reductase (EC 1.2.1.70). Genes: COCNU_07G000260 (A0A8K0N4P9), COCNU_10G000150 (A0A8K0N7X5)
  (S)-4-amino-5-oxopentanoate + tRNA(Glu) + NADP(+) = L-glutamyl-tRNA(Glu) + NADPH + H(+) [RHEA:12344]

Sub-pathway: coproporphyrinogen-III from 5-aminolevulinate
Step 1 of 4: porphobilinogen synthase (EC 4.2.1.24). Genes: COCNU_12G000340 (A0A8K0IQF1)
  2 5-aminolevulinate = porphobilinogen + 2 H2O + H(+) [RHEA:24064]
Step 3 of 4: uroporphyrinogen-III synthase (EC 4.2.1.75). Genes: COCNU_02G006980 (A0A8K0HYX3)
  hydroxymethylbilane = uroporphyrinogen III + H2O [RHEA:18965]
Step 4 of 4: uroporphyrinogen decarboxylase (EC 4.1.1.37). Genes: COCNU_03G012510 (A0A8K0I3F8), COCNU_04G012780 (A0A8K0I7K2)
  uroporphyrinogen III + 4 H(+) = coproporphyrinogen III + 4 CO2 [RHEA:19865]

Sub-pathway: protoporphyrinogen-IX from coproporphyrinogen-III (O2 route)
Step 1 of 1: coproporphyrinogen oxidase (EC 1.3.3.3). Genes: COCNU_01G002970 (A0A8K0HU34), COCNU_12G001430 (A0A8K0IRF3)
  coproporphyrinogen III + O2 + 2 H(+) = protoporphyrinogen IX + 2 CO2 + 2 H2O [RHEA:18257]

Sub-pathway: protoporphyrin-IX from protoporphyrinogen-IX
Step 1 of 1: protoporphyrinogen oxidase (EC 1.3.3.4). Genes: COCNU_01G022480 (A0A8K0MW51)
  protoporphyrinogen IX + 3 O2 = protoporphyrin IX + 3 H2O2 [RHEA:25576]

Not placed at a step:
Other members. Genes: COCNU_02G018590 (A0A8K0I136), COCNU_12G000860 (A0A8K0IR51)

Pathway: protoporphyrin-IX biosynthesis (porphyrin-containing compound metabolism) in Cocos nucifera.
